beta-Lactam resistance - Sulfurifustis variabilis
KEGG pathway sva01501
Organism: Sulfurifustis variabilis (Prokaryotes > Bacteria > other Gammaproteobacteria > Sulfurifustis)
The steps and any description are KEGG's general ones. This genome's genes are matched to them by orthology.
Class: Human Diseases > Drug resistance: antimicrobial

[Interactions and regulation (reference wiring, genes placed by orthology)]
- beta-Lactam antibiotics inhibits SVA_0048 [mrcA], SVA_0179 [mrdA], SVA_0689 [ftsI] and the complex of SVA_1808 [acrB]/SVA_2246 [acrB] + SVA_1158 [acrA]/SVA_1809 [acrA]/SVA_2245 [acrA] + SVA_2019 [tolC] group (SVA_2019 [tolC], SVA_2243 [tolC], SVA_2247 [tolC], SVA_2650 [tolC], SVA_3258 [tolC], SVA_3798 [tolC], SVA_1807 [oprM]).
- beta-Lactam antibiotics indirectly activates SVA_3543 [ampG].
- SVA_3543 [ampG] indirectly activates SVA_1706 [nagZ].

[Genes]
- SVA_1706: beta-hexosaminidase [K01207; EC 3.2.1.52]
- SVA_1158: RND transporter [K03585]
- SVA_1809: hemolysin D [K03585]
- SVA_2245: metal transporter [K03585]
- SVA_0689: cell division protein [K03587; EC 3.4.16.4]
- SVA_0048: peptidase [K05366; EC 2.4.99.28, 3.4.16.4]
- SVA_0179: penicillin-binding protein 2 [K05515; EC 3.4.16.4]
- SVA_3543: major facilitator family transporter [K08218]
- SVA_2019: channel protein TolC [K12340]
- SVA_2243: outer membrane efflux protein [K12340]
- SVA_2247: channel protein TolC [K12340]
- SVA_2650: outer membrane efflux protein [K12340]
- SVA_3258: channel protein TolC [K12340]
- SVA_3798: type I secretion protein TolC [K12340]
- SVA_1808: transporter [K18138]
- SVA_2246: acriflavin resistance protein [K18138]
- SVA_1807: RND transporter [K18139]
